Thiamine diphosphate biosynthesis in Acinetobacter baylyi ADP1

Class: Cofactor biosynthesis. Proteins placed by automatic annotation (unreviewed entries).

Sub-pathway: thiamine phosphate from 4-amino-2-methyl-5-diphosphomethylpyrimidine and 4-methyl-5-(2-phosphoethyl)-thiazole
Step 1 of 1: thiamine phosphate synthase (EC 2.5.1.3). Genes: thiE (ACIAD1200, Q6FCY2)
  4-methyl-5-(2-phosphooxyethyl)-thiazole + 4-amino-2-methyl-5-(diphosphooxymethyl)pyrimidine + H(+) = thiamine phosphate + diphosphate [RHEA:22328]
  2-[(2R,5Z)-2-carboxy-4-methylthiazol-5(2H)-ylidene]ethyl phosphate + 4-amino-2-methyl-5-(diphosphooxymethyl)pyrimidine + 2 H(+) = thiamine phosphate + CO2 + diphosphate [RHEA:47844]
  2-(2-carboxy-4-methylthiazol-5-yl)ethyl phosphate + 4-amino-2-methyl-5-(diphosphooxymethyl)pyrimidine + 2 H(+) = thiamine phosphate + CO2 + diphosphate [RHEA:47848]

Sub-pathway: thiamine diphosphate from thiamine phosphate
Step 1 of 1: thiamine-phosphate kinase (EC 2.7.4.16). Genes: thiL (ACIAD3573, Q6F6V1)
  thiamine phosphate + ATP = thiamine diphosphate + ADP [RHEA:15913]

Not placed at a step:
Member: aminopyrimidine aminohydrolase (EC 3.5.99.2). Genes: ACIAD3452 (Q6F761)
  4-amino-5-aminomethyl-2-methylpyrimidine + H2O = 4-amino-5-hydroxymethyl-2-methylpyrimidine + NH4(+) [RHEA:31799]
  thiamine + H2O = 5-(2-hydroxyethyl)-4-methylthiazole + 4-amino-5-hydroxymethyl-2-methylpyrimidine + H(+) [RHEA:17509]
Other members. Genes: thiD (ACIAD0875, Q6FDT4)
